Pathway: Nucleotide excision repair - Massilia sp. WG5
KEGG pathway masw03420
Organism: Massilia sp. WG5 (Prokaryotes > Bacteria > Betaproteobacteria > Massilia)
The steps and any description are KEGG's general ones. This genome's genes are matched to them by orthology.
Class: Genetic Information Processing > Replication and repair

Genes:
* AM586_13500: transcription-repair coupling factor [K03723; EC 5.6.2.4]
* AM586_21295: excinuclease ABC subunit A [K03701]
* AM586_00175: ABC-ATPase UvrA [K03701]
* AM586_20375: excinuclease ABC subunit B [K03702]
* AM586_18860: excinuclease ABC subunit C [K03703]
* AM586_18055: ATP-dependent DNA helicase [K03657; EC 5.6.2.4]
* AM586_05200: DNA helicase II [K03657; EC 5.6.2.4]
* AM586_24745: hypothetical protein [K03657; EC 5.6.2.4]
* AM586_05220: DNA polymerase I [K02335; EC 2.7.7.7]
* AM586_10950: ATP-dependent DNA helicase [K10844; EC 5.6.2.3]
